Fatty Acid Degradation in Salinibacillus kushneri CGMCC 1 3566
Subsystem of EMBL GEMs Salinibacillus kushneri CGMCC 1 3566, a genome-scale metabolic model of Salinibacillus kushneri CGMCC 1 3566. It holds 3 reactions and 8 genes.
The model file names no subsystems; reactions are grouped by the subsystem or pathway that their identifiers have in BiGG, VMH, KEGG or MetaCyc, so a group may be only a fragment of its pathway.

1. Acyl-CoA dehydrogenase (butanoyl-CoA) (ACOAD1), EC 1.3.99.2
   Crotonoyl-CoA + H+ + NADH -> Butanoyl-CoA + NAD+  (cytosol)
   Genes: WP_093130877.1 or WP_093130925.1 or WP_093133039.1 or WP_093133041.1 or WP_093133670.1

2. Acyl-CoA dehydrogenase (hexanoyl-CoA) (ACOAD2), EC 1.3.1.44
   H+ + Trans-Hex-2-enoyl-CoA + NADH -> Hexanoyl-CoA (n-C6:0CoA) + NAD+  (cytosol)
   Genes: WP_093133039.1 or WP_093133041.1

3. Fatty acid  CoA ligase  tetradecanoate (FACOAL140)
   ATP + CoA + Tetradecanoate (n-C14:0) -> AMP + Diphosphate + Tetradecanoyl-CoA (n-C14:0CoA)  (cytosol)
   Genes: WP_093131496.1 or WP_093132187.1 or WP_093135983.1